Reactions with no subsystem in Ectocarpus fasciculatus (part 10 of 13)
Subsystem of 16bestgem Ectocarpus fasciculatus MALE, a genome-scale metabolic model of Ectocarpus fasciculatus. It holds 1063 reactions and 3457 genes.

812. RXN-19552
   S-(4-hydroxy-3-methylbutan-2-yl)-L-cysteine + H2O -> 2-methyl-3-sulfanylbutan-1-ol + pyruvate + ammonium  (cytosol)
   Genes: (E_fasciculatus_M_contig128_2513_1) or (E_fasciculatus_M_contig119_1959_1) or (E_fasciculatus_M_contig196_6135_1) or (E_fasciculatus_M_contig3_10068_1) or (E_fasciculatus_M_contig26_8635_1) or (E_fasciculatus_M_contig4_12254_1)

813. RXN-19554
   S-(5-hydroxypentan-3-yl)-L-cysteine + H2O -> 3-sulfanylpentan-1-ol + pyruvate + ammonium  (cytosol)
   Genes: (E_fasciculatus_M_contig128_2513_1) or (E_fasciculatus_M_contig119_1959_1) or (E_fasciculatus_M_contig196_6135_1) or (E_fasciculatus_M_contig3_10068_1) or (E_fasciculatus_M_contig26_8635_1) or (E_fasciculatus_M_contig4_12254_1)

814. RXN-19556
   S-(4-hydroxy-2-methylpentan-2-yl)-L-cysteine + H2O -> 4-methyl-4-sulfanylpentan-2-ol + ammonium + pyruvate  (cytosol)
   Genes: (E_fasciculatus_M_contig119_1959_1) or (E_fasciculatus_M_contig128_2513_1) or (E_fasciculatus_M_contig196_6135_1) or (E_fasciculatus_M_contig3_10068_1) or (E_fasciculatus_M_contig26_8635_1) or (E_fasciculatus_M_contig4_12254_1)

815. RXN-19558
   S-(4-oxo-2-methylpentan-2-yl)-L-cysteine + H2O -> pyruvate + ammonium + 4-methyl-4-sulfanylpentan-2-one  (cytosol)
   Genes: (E_fasciculatus_M_contig128_2513_1) or (E_fasciculatus_M_contig119_1959_1) or (E_fasciculatus_M_contig196_6135_1) or (E_fasciculatus_M_contig26_8635_1) or (E_fasciculatus_M_contig3_10068_1) or (E_fasciculatus_M_contig4_12254_1)

816. RXN-19560
   S-benzyl-L-cysteine + H2O -> benzyl thiol + pyruvate + ammonium  (cytosol)
   Genes: (E_fasciculatus_M_contig119_1959_1) or (E_fasciculatus_M_contig128_2513_1) or (E_fasciculatus_M_contig196_6135_1) or (E_fasciculatus_M_contig3_10068_1) or (E_fasciculatus_M_contig26_8635_1) or (E_fasciculatus_M_contig4_12254_1)

817. RXN-19562
   S-ethyl-L-cysteine + H2O -> ethanethiol + pyruvate + ammonium  (cytosol)
   Genes: (E_fasciculatus_M_contig119_1959_1) or (E_fasciculatus_M_contig128_2513_1) or (E_fasciculatus_M_contig196_6135_1) or (E_fasciculatus_M_contig3_10068_1) or (E_fasciculatus_M_contig26_8635_1) or (E_fasciculatus_M_contig4_12254_1)

818. RXN-19583
   S-fenclorimyl-L-cysteine + H2O -> 6-chloro-2-phenyl-4-sulfanylpyrimidine + pyruvate + ammonium  (cytosol)
   Genes: (E_fasciculatus_M_contig196_6135_1) or (E_fasciculatus_M_contig128_2513_1) or (E_fasciculatus_M_contig119_1959_1) or (E_fasciculatus_M_contig3_10068_1) or (E_fasciculatus_M_contig26_8635_1) or (E_fasciculatus_M_contig4_12254_1)

819. RXN-19609
   2,2-dichloroacetate + H2O -> glyoxylate + 2 chloride + 2 H+  (cytosol)
   Genes: (E_fasciculatus_M_contig152_4101_1) or (E_fasciculatus_M_contig15_3918_1 and E_fasciculatus_M_contig15_3917_1) or (E_fasciculatus_M_contig80_17800_1) or (E_fasciculatus_M_contig16_4547_1 and E_fasciculatus_M_contig16_4548_1 and E_fasciculatus_M_contig249_8242_1 and E_fasciculatus_M_contig249_8241_1 and E_fasciculatus_M_contig16_4552_1 and E_fasciculatus_M_contig16_4549_1 and E_fasciculatus_M_contig16_4554_1 and E_fasciculatus_M_contig16_4553_1) or (E_fasciculatus_M_contig50_14146_1) or (E_fasciculatus_M_contig12_2055_1) or (E_fasciculatus_M_contig114_1660_1) or (E_fasciculatus_M_contig88_18260_1) or (E_fasciculatus_M_contig30_10175_1) or (E_fasciculatus_M_contig6_15285_1) or (E_fasciculatus_M_contig178_5275_1) or (E_fasciculatus_M_contig103_911_1) or (E_fasciculatus_M_contig156_4274_1) or (E_fasciculatus_M_contig214_7169_1) or (E_fasciculatus_M_contig32_10718_1) or (E_fasciculatus_M_contig11_1318_1) or (E_fasciculatus_M_contig240_8079_1) or (E_fasciculatus_M_contig241_8099_1) or (E_fasciculatus_M_contig40_12551_1) or (E_fasciculatus_M_contig28_9256_1) or (E_fasciculatus_M_contig15_3917_1) or (E_fasciculatus_M_contig16_4547_1) or (E_fasciculatus_M_contig15_3918_1) or (E_fasciculatus_M_contig249_8242_1) or (E_fasciculatus_M_contig32_10650_1) or (E_fasciculatus_M_contig68_16394_1) or (E_fasciculatus_M_contig16_4547_1 and E_fasciculatus_M_contig6_15285_1 and E_fasciculatus_M_contig16_4548_1 and E_fasciculatus_M_contig16_4553_1 and E_fasciculatus_M_contig249_8242_1 and E_fasciculatus_M_contig249_8241_1 and E_fasciculatus_M_contig16_4552_1 and E_fasciculatus_M_contig16_4549_1 and E_fasciculatus_M_contig16_4554_1 and E_fasciculatus_M_contig88_18260_1 and E_fasciculatus_M_contig30_10175_1) or (E_fasciculatus_M_contig178_5275_1 and E_fasciculatus_M_contig12_2055_1) or (E_fasciculatus_M_contig13_2630_1) or (E_fasciculatus_M_contig6_15280_1) or (E_fasciculatus_M_contig16_4554_1 and E_fasciculatus_M_contig16_4553_1) or (E_fasciculatus_M_contig16_4548_1) or (E_fasciculatus_M_contig16_4549_1 and E_fasciculatus_M_contig249_8241_1 and E_fasciculatus_M_contig249_8242_1 and E_fasciculatus_M_contig16_4552_1) or (E_fasciculatus_M_contig165_4742_1) or (E_fasciculatus_M_contig4_12368_1) or (E_fasciculatus_M_contig14_3305_1) or (E_fasciculatus_M_contig16_4549_1 and E_fasciculatus_M_contig249_8241_1) or (E_fasciculatus_M_contig18_5359_1) or (E_fasciculatus_M_contig2_6415_1) or (E_fasciculatus_M_contig21_6949_1 and E_fasciculatus_M_contig21_6950_1) or (E_fasciculatus_M_contig632_15869_1 and E_fasciculatus_M_contig179_5291_1)

820. D-aminoacyl-tRNA deacylase
   a glycyl-[tRNAAla] + H2O -> glycine + a tRNAAla + H+  (cytosol)
   Genes: (E_fasciculatus_M_contig36_11420_1) or (E_fasciculatus_M_contig73_17055_1)

821. D-aminoacyl-tRNA deacylase
   a D-tyrosyl-[tRNATyr] + H2O -> D-tyrosine + a tRNATyr + H+  (cytosol)
   Genes: (E_fasciculatus_M_contig36_11420_1) or (E_fasciculatus_M_contig73_17055_1)

822. D-aminoacyl-tRNA deacylase
   a D-aspartyl-[tRNAasp] + H2O -> D-aspartate + tRNAasp + H+  (cytosol)
   Genes: (E_fasciculatus_M_contig73_17055_1) or (E_fasciculatus_M_contig36_11420_1)

823. D-aminoacyl-tRNA deacylase
   a D-tryptophanyl-[tRNATrp] + H2O -> H+ + D-tryptophan + a tRNATrp  (cytosol)
   Genes: (E_fasciculatus_M_contig36_11420_1) or (E_fasciculatus_M_contig73_17055_1)

824. D-tryptophan:oxygen 2,3-oxidoreductase (decyclizing)
   dioxygen + D-tryptophan -> N-formyl-D-kynurenine  (cytosol)
   Genes: E_fasciculatus_M_contig32_10693_1

825. (S)-Malate:NADP+ oxidoreductase(oxaloacetate-decarboxylating)
   (S)-malate + NAD+ -> pyruvate + CO2 + NADH  (cytosol)
   Genes: (E_fasciculatus_M_contig139_3177_1 and E_fasciculatus_M_contig139_3176_1) or (E_fasciculatus_M_contig16_4415_1) or (E_fasciculatus_M_contig139_3177_1) or (E_fasciculatus_M_contig139_3176_1) or (E_fasciculatus_M_contig139_3178_1)

826. RXN-19758
   an α(1,5)-L-arabinan with α(1,2) and α(1,3) branching + H2O -> α-L-arabinofuranose + an α(1,5)-L-arabinan with α(1,3) branching  (cytosol)
   Genes: E_fasciculatus_M_contig112_1576_1

827. RXN-19757
   an α(1,5)-L-arabinan with α(1,3) branching + H2O -> an α(1,5)-L-arabinan + α-L-arabinofuranose  (cytosol)
   Genes: E_fasciculatus_M_contig112_1576_1

828. alpha-L-arabinan arabinofuranohydrolase
   an α(1,5)-L-arabinan + H2O -> α-L-arabinofuranose + an α(1,5)-L-arabinan  (cytosol)
   Genes: E_fasciculatus_M_contig112_1576_1

829. beta-galactosidase
   p-nitrophenyl-β-D-galactoside + H2O -> 4-nitrophenol + Galactose + H+  (cytosol)
   Genes: (E_fasciculatus_M_contig39_11951_1) or (E_fasciculatus_M_contig1_162_1) or (E_fasciculatus_M_contig1_77_1) or (E_fasciculatus_M_contig193_6067_1) or (E_fasciculatus_M_contig193_6066_1) or (E_fasciculatus_M_contig29_9594_1) or (E_fasciculatus_M_contig101_772_1) or (E_fasciculatus_M_contig119_1957_1)

830. RXN-19769
   p-nitrophenyl-α-L-arabinofuranoside + H2O -> 4-nitrophenol + α-L-arabinofuranose + H+  (cytosol)
   Genes: E_fasciculatus_M_contig112_1576_1

831. ATP:sedoheptulose 7-phosphate
   ATP + D-sedoheptulose -> D-sedoheptulose 1-phosphate + H+ + ADP  (cytosol)
   Genes: (E_fasciculatus_M_contig3_10028_1) or (E_fasciculatus_M_contig20_6660_1) or (E_fasciculatus_M_contig26_8684_1) or (E_fasciculatus_M_contig127_2471_1)

832. RXN-19921
   2''-O-acetyl-ADP-ribose <-> 3''-O-acetyl-ADP-ribose  (cytosol)

833. vitamin-K-epoxide reductase (warfarin-insensitive)
   L-dithiothreitol + vitamin K 2,3-epoxide -> oxidized dithiothreitol + 2-hydroxy-2-methyl-3-phytyl-2,3-dihydronaphthoquinone  (cytosol)
   Genes: E_fasciculatus_M_contig73_17015_1

834. RXN-19940
   a [peptide] with a C-terminal L-lysine + H2O -> a peptide + L-lysine  (cytosol)
   Genes: (E_fasciculatus_M_contig39_11964_1) or (E_fasciculatus_M_contig53_14509_1) or (E_fasciculatus_M_contig176_5240_1) or (E_fasciculatus_M_contig454_13391_1) or (E_fasciculatus_M_contig252_8476_1 and E_fasciculatus_M_contig252_8477_1 and E_fasciculatus_M_contig145_3636_1 and E_fasciculatus_M_contig145_3628_1 and E_fasciculatus_M_contig145_3638_1 and E_fasciculatus_M_contig145_3629_1 and E_fasciculatus_M_contig145_3639_1) or (E_fasciculatus_M_contig96_18977_1) or (E_fasciculatus_M_contig252_8476_1 and E_fasciculatus_M_contig145_3636_1) or (E_fasciculatus_M_contig145_3629_1 and E_fasciculatus_M_contig145_3628_1) or (E_fasciculatus_M_contig252_8477_1) or (E_fasciculatus_M_contig96_18983_1) or (E_fasciculatus_M_contig346_11187_1 and E_fasciculatus_M_contig2_6496_1) or (E_fasciculatus_M_contig90_18577_1) or (E_fasciculatus_M_contig145_3638_1) or (E_fasciculatus_M_contig145_3639_1) or (E_fasciculatus_M_contig252_8478_1) or (E_fasciculatus_M_contig252_8476_1 and E_fasciculatus_M_contig252_8477_1 and E_fasciculatus_M_contig145_3636_1 and E_fasciculatus_M_contig145_3628_1 and E_fasciculatus_M_contig145_3629_1) or (E_fasciculatus_M_contig252_8476_1 and E_fasciculatus_M_contig252_8477_1 and E_fasciculatus_M_contig145_3636_1 and E_fasciculatus_M_contig96_18977_1 and E_fasciculatus_M_contig145_3628_1 and E_fasciculatus_M_contig145_3638_1 and E_fasciculatus_M_contig145_3629_1 and E_fasciculatus_M_contig145_3639_1) or (E_fasciculatus_M_contig145_3637_1)

835. RXN-19995
   2 geranylgeranyl diphosphate + a protein that ends with an XXCC sequence -> 2 diphosphate + a geranylgeranylated protein that ends with a XXCC sequence  (cytosol)
   Genes: (E_fasciculatus_M_contig117_1809_1 and E_fasciculatus_M_contig88_18252_1) or (E_fasciculatus_M_contig187_5680_1) or (E_fasciculatus_M_contig266_8870_1) or (E_fasciculatus_M_contig88_18252_1) or (E_fasciculatus_M_contig178_5260_1) or (E_fasciculatus_M_contig210_7082_1) or (E_fasciculatus_M_contig41_12708_1) or (E_fasciculatus_M_contig40_12528_1) or (E_fasciculatus_M_contig427_12957_1) or (E_fasciculatus_M_contig22_7416_1)

836. RXN-19996
   2 geranylgeranyl diphosphate + a protein that ends with an XCXC sequence -> a geranylgeranylated protein that ends with a XCXC sequence + 2 diphosphate  (cytosol)
   Genes: (E_fasciculatus_M_contig117_1809_1 and E_fasciculatus_M_contig88_18252_1) or (E_fasciculatus_M_contig187_5680_1) or (E_fasciculatus_M_contig266_8870_1) or (E_fasciculatus_M_contig88_18252_1) or (E_fasciculatus_M_contig178_5260_1) or (E_fasciculatus_M_contig210_7082_1) or (E_fasciculatus_M_contig41_12708_1) or (E_fasciculatus_M_contig40_12528_1) or (E_fasciculatus_M_contig427_12957_1) or (E_fasciculatus_M_contig22_7416_1)

837. RXN-19997
   2 geranylgeranyl diphosphate + a protein that ends with an CCXX sequence -> a geranylgeranylated protein that ends with a CCXX sequence + 2 diphosphate  (cytosol)
   Genes: (E_fasciculatus_M_contig88_18252_1) or (E_fasciculatus_M_contig187_5680_1) or (E_fasciculatus_M_contig266_8870_1) or (E_fasciculatus_M_contig178_5260_1) or (E_fasciculatus_M_contig210_7082_1) or (E_fasciculatus_M_contig41_12708_1) or (E_fasciculatus_M_contig40_12528_1) or (E_fasciculatus_M_contig427_12957_1) or (E_fasciculatus_M_contig22_7416_1) or (E_fasciculatus_M_contig117_1809_1 and E_fasciculatus_M_contig88_18252_1)

838. RXN-20069
   succinamate + H2O -> succinate + ammonium  (cytosol)
   Genes: (E_fasciculatus_M_contig126_2421_1) or (E_fasciculatus_M_contig95_18922_1) or (E_fasciculatus_M_contig117_1863_1) or (E_fasciculatus_M_contig265_8868_1)

839. RXN-20153
   a 3-oxoacyl-CoA + coenzyme A -> an acyl-CoA + acetyl-CoA  (cytosol)
   Genes: (E_fasciculatus_M_contig2_6427_1) or (E_fasciculatus_M_contig8_17513_1) or (E_fasciculatus_M_contig123_2286_1) or (E_fasciculatus_M_contig253_8487_1) or (E_fasciculatus_M_contig171_5097_1)

840. Acetyl-CoA:N-acetylneuraminate 7-O-acetyltransferase
   N-acetylneuraminate + acetyl-CoA -> N-acetyl-7-O-acetylneuraminate + coenzyme A  (cytosol)
   Genes: (E_fasciculatus_M_contig168_4847_1) or (E_fasciculatus_M_contig210_7082_1) or (E_fasciculatus_M_contig20_6585_1)

841. acetyl-CoA:alpha-glucosaminide N-acetyltransferase
   α-D-glucosaminide-[heparan sulfate] + acetyl-CoA <-> N-acetyl-α-D-glucosaminide-[heparan sulfate] + coenzyme A  (cytosol)
   Genes: (E_fasciculatus_M_contig141_3481_1 and E_fasciculatus_M_contig141_3485_1) or (E_fasciculatus_M_contig89_18313_1) or (E_fasciculatus_M_contig141_3482_1) or (E_fasciculatus_M_contig141_3483_1 and E_fasciculatus_M_contig141_3482_1)

842. Acetyl-CoA:kanamycin-B N6'-acetyltransferase
   kanamycin B + acetyl-CoA -> H+ + N6'-acetylkanamycin-B + coenzyme A  (cytosol)
   Genes: E_fasciculatus_M_contig11_1352_1

843. Acetyl-CoA:carnitine O-acetyltransferase
   acetyl-CoA + L-carnitine <-> O-acetyl-L-carnitine + coenzyme A  (cytosol)
   Genes: (E_fasciculatus_M_contig118_1909_1) or (E_fasciculatus_M_contig31_10453_1)

844. acetyl-CoA:enzyme N6-(dihydrolipoyl)lysine S-acetyltransferase
   acetyl-CoA + dihydrolipoamide -> coenzyme A + S-acetyldihydrolipoamide  (cytosol)
   Genes: (E_fasciculatus_M_contig202_6705_1) or (E_fasciculatus_M_contig221_7483_1) or (E_fasciculatus_M_contig6_15457_1) or (E_fasciculatus_M_contig109_1219_1) or (E_fasciculatus_M_contig80_17823_1) or (E_fasciculatus_M_contig94_18831_1) or (E_fasciculatus_M_contig80_17824_1) or (E_fasciculatus_M_contig182_5523_1) or (E_fasciculatus_M_contig17_5039_1) or (E_fasciculatus_M_contig14_3334_1) or (E_fasciculatus_M_contig208_6879_1)

845. Acetyl-CoA:gentamicin-C1a N2'-acetyltransferase
   gentamicin C1a + acetyl-CoA <-> H+ + N2'-acetylgentamicin C1A + coenzyme A  (cytosol)
   Genes: E_fasciculatus_M_contig31_10442_1

846. HISTONE-ACETYLTRANSFERASE-RXN
   acetyl-CoA + a [histone]-L-lysine -> a [histone]-N6-acetyl-L-lysine + coenzyme A + H+  (cytosol)
   Genes: (E_fasciculatus_M_contig13_2670_1) or (E_fasciculatus_M_contig1_422_1) or (E_fasciculatus_M_contig4_12240_1) or (E_fasciculatus_M_contig117_1842_1) or (E_fasciculatus_M_contig33_10925_1 and E_fasciculatus_M_contig33_10926_1) or (E_fasciculatus_M_contig163_4674_1) or (E_fasciculatus_M_contig175_5203_1) or (E_fasciculatus_M_contig96_18952_1 and E_fasciculatus_M_contig96_18951_1) or (E_fasciculatus_M_contig33_10851_1) or (E_fasciculatus_M_contig66_16134_1) or (E_fasciculatus_M_contig7_16561_1) or (E_fasciculatus_M_contig24_7962_1) or (E_fasciculatus_M_contig28_9262_1) or (E_fasciculatus_M_contig95_18930_1) or (E_fasciculatus_M_contig71_16846_1) or (E_fasciculatus_M_contig1_460_1) or (E_fasciculatus_M_contig30_10239_1) or (E_fasciculatus_M_contig96_18953_1) or (E_fasciculatus_M_contig33_10925_1 and E_fasciculatus_M_contig33_10927_1 and E_fasciculatus_M_contig33_10926_1) or (E_fasciculatus_M_contig108_1172_1) or (E_fasciculatus_M_contig14_3312_1) or (E_fasciculatus_M_contig3_9884_1) or (E_fasciculatus_M_contig56_14791_1) or (E_fasciculatus_M_contig422_12914_1) or (E_fasciculatus_M_contig218_7255_1) or (E_fasciculatus_M_contig51_14311_1) or (E_fasciculatus_M_contig422_12910_1) or (E_fasciculatus_M_contig166_4752_1) or (E_fasciculatus_M_contig9_18506_1) or (E_fasciculatus_M_contig8_17640_1) or (E_fasciculatus_M_contig98_19064_1) or (E_fasciculatus_M_contig96_18948_1) or (E_fasciculatus_M_contig64_15965_1) or (E_fasciculatus_M_contig96_18953_1 and E_fasciculatus_M_contig96_18952_1 and E_fasciculatus_M_contig96_18951_1) or (E_fasciculatus_M_contig33_10925_1) or (E_fasciculatus_M_contig30_10238_1) or (E_fasciculatus_M_contig36_11422_1 and E_fasciculatus_M_contig36_11421_1) or (E_fasciculatus_M_contig34_11148_1) or (E_fasciculatus_M_contig96_18949_1)

847. histone deacetylase
   a [histone]-N6-acetyl-L-lysine + H2O -> a [histone]-L-lysine + acetate  (cytosol)
   Genes: (E_fasciculatus_M_contig150_4019_1) or (E_fasciculatus_M_contig2_6376_1) or (E_fasciculatus_M_contig58_15042_1) or (E_fasciculatus_M_contig27_8968_1) or (E_fasciculatus_M_contig46_13426_1) or (E_fasciculatus_M_contig27_9066_1) or (E_fasciculatus_M_contig212_7112_1) or (E_fasciculatus_M_contig79_17438_1) or (E_fasciculatus_M_contig147_3697_1) or (E_fasciculatus_M_contig71_16852_1) or (E_fasciculatus_M_contig365_11558_1) or (E_fasciculatus_M_contig62_15695_1) or (E_fasciculatus_M_contig4_12376_1) or (E_fasciculatus_M_contig196_6138_1 and E_fasciculatus_M_contig196_6137_1 and E_fasciculatus_M_contig196_6136_1) or (E_fasciculatus_M_contig225_7540_1) or (E_fasciculatus_M_contig196_6138_1) or (E_fasciculatus_M_contig21_6991_1) or (E_fasciculatus_M_contig5_13966_1) or (E_fasciculatus_M_contig86_18171_1) or (E_fasciculatus_M_contig79_17438_1 and E_fasciculatus_M_contig79_17439_1) or (E_fasciculatus_M_contig225_7540_1 and E_fasciculatus_M_contig365_11558_1) or (E_fasciculatus_M_contig79_17439_1) or (E_fasciculatus_M_contig19_5879_1 and E_fasciculatus_M_contig19_5878_1) or (E_fasciculatus_M_contig125_2395_1) or (E_fasciculatus_M_contig114_1690_1) or (E_fasciculatus_M_contig86_18169_1 and E_fasciculatus_M_contig86_18170_1 and E_fasciculatus_M_contig86_18171_1) or (E_fasciculatus_M_contig41_12632_1) or (E_fasciculatus_M_contig14_3362_1) or (E_fasciculatus_M_contig71_16853_1)

848. RXN-17865
   acetyl-CoA + an N-terminal-L-seryl-[histone H2A] -> an N-terminal Nα-acetyl-L-seryl-[histone H2A] + coenzyme A + H+  (cytosol)
   Genes: E_fasciculatus_M_contig71_16846_1

849. RXN-17866
   acetyl-CoA + an N-terminal-L-seryl-[histone H4] -> coenzyme A + H+ + an N-terminal Nα-acetyl-L-seryl-[histone H4]  (cytosol)
   Genes: E_fasciculatus_M_contig71_16846_1

850. RXN-17867
   an N-terminal L-methionyl-L-lysyl-[protein] + acetyl-CoA -> an N-terminal Nα-acetyl-L-methionyl-L-lysyl-[protein] + coenzyme A + H+  (cytosol)
   Genes: (E_fasciculatus_M_contig1_460_1) or (E_fasciculatus_M_contig1_272_1) or (E_fasciculatus_M_contig15_3864_1)

851. RXN-17868
   acetyl-CoA + an N-terminal-L-methionyl-L-valyl-[protein] -> an N-terminal Nα-acetyl-L-methionyl-L-valyl-[protein] + coenzyme A + H+  (cytosol)
   Genes: (E_fasciculatus_M_contig1_460_1) or (E_fasciculatus_M_contig1_272_1) or (E_fasciculatus_M_contig15_3864_1)

852. RXN-17869
   acetyl-CoA + an N-terminal-L-methionyl-L-alanyl-[protein] -> an N-terminal-Nα-acetyl-L-methionyl-L-alanyl-[protein] + coenzyme A + H+  (cytosol)
   Genes: (E_fasciculatus_M_contig1_460_1) or (E_fasciculatus_M_contig1_272_1) or (E_fasciculatus_M_contig15_3864_1)

853. RXN-17870
   acetyl-CoA + an N-terminal-L-methionyl-L-seryl-[protein] -> an N-terminal Nα-acetyl-L-methionyl-L-seryl-[protein] + coenzyme A + H+  (cytosol)
   Genes: (E_fasciculatus_M_contig1_460_1) or (E_fasciculatus_M_contig1_272_1) or (E_fasciculatus_M_contig15_3864_1)

854. RXN-17871
   acetyl-CoA + an N-terminal-L-methionyl-L-threonyl-[protein] -> an N-terminal Nα-acetyl-L-methionyl-L-threonyl-[protein] + coenzyme A + H+  (cytosol)
   Genes: (E_fasciculatus_M_contig1_460_1) or (E_fasciculatus_M_contig1_272_1) or (E_fasciculatus_M_contig15_3864_1)

855. RXN-17872
   acetyl-CoA + an N-terminal L-methionyl-[transmembrane protein] -> an N-terminal Nα-acetyl-L-methionyl-[transmembrane protein] + coenzyme A + H+  (cytosol)
   Genes: (E_fasciculatus_M_contig163_4674_1) or (E_fasciculatus_M_contig10_678_1) or (E_fasciculatus_M_contig19_5805_1) or (E_fasciculatus_M_contig15_3864_1)

856. RXN-19733
   felinine + acetyl-CoA -> N-acetylfelinine + coenzyme A + H+  (cytosol)
   Genes: E_fasciculatus_M_contig224_7526_1

857. Acetyl-CoA:N-acetylneuraminate 9-O-acetyltransferase
   N-acetylneuraminate + acetyl-CoA -> N-acetyl-9-O-acetylneuraminate + coenzyme A  (cytosol)
   Genes: (E_fasciculatus_M_contig168_4847_1) or (E_fasciculatus_M_contig210_7082_1) or (E_fasciculatus_M_contig20_6585_1)

858. TAT
   acetyl-CoA + an [α-tubuline]-L-lysine -> an [α-tubulin]-N6-acetyl-L-lysine + H+ + coenzyme A  (cytosol)
   Genes: E_fasciculatus_M_contig1_148_1

859. 2-acylglycerol O-acyltransferase
   an acyl-CoA + a 2-acylglycerol -> a 1,2-diglyceride + coenzyme A  (cytosol)
   Genes: (E_fasciculatus_M_contig122_2268_1) or (E_fasciculatus_M_contig224_7533_1) or (E_fasciculatus_M_contig4_12244_1 and E_fasciculatus_M_contig4_12243_1) or (E_fasciculatus_M_contig49_13895_1) or (E_fasciculatus_M_contig212_7127_1 and E_fasciculatus_M_contig212_7124_1) or (E_fasciculatus_M_contig212_7124_1) or (E_fasciculatus_M_contig68_16386_1) or (E_fasciculatus_M_contig69_16452_1) or (E_fasciculatus_M_contig11_1386_1) or (E_fasciculatus_M_contig4_12212_1) or (E_fasciculatus_M_contig49_13895_1 and E_fasciculatus_M_contig69_16452_1)

860. acyl-CoA:retinol O-acyltransferase
   all-trans-retinol + an acyl-CoA <-> an all-trans-retinyl ester + coenzyme A  (cytosol)
   Genes: (E_fasciculatus_M_contig11_1386_1) or (E_fasciculatus_M_contig11_1409_1) or (E_fasciculatus_M_contig122_2268_1) or (E_fasciculatus_M_contig11_1391_1) or (E_fasciculatus_M_contig4_12244_1 and E_fasciculatus_M_contig4_12243_1) or (E_fasciculatus_M_contig69_16452_1)

861. RXN-19427
   2-oleoylglycerol + an acyl-CoA -> a 1-acyl,2-oleoyl-sn-glycerol + coenzyme A  (cytosol)
   Genes: (E_fasciculatus_M_contig212_7127_1 and E_fasciculatus_M_contig212_7124_1) or (E_fasciculatus_M_contig224_7533_1) or (E_fasciculatus_M_contig4_12244_1 and E_fasciculatus_M_contig4_12243_1) or (E_fasciculatus_M_contig11_1386_1) or (E_fasciculatus_M_contig49_13895_1) or (E_fasciculatus_M_contig212_7124_1) or (E_fasciculatus_M_contig4_12212_1) or (E_fasciculatus_M_contig68_16386_1) or (E_fasciculatus_M_contig69_16452_1) or (E_fasciculatus_M_contig49_13895_1 and E_fasciculatus_M_contig69_16452_1) or (E_fasciculatus_M_contig122_2268_1)

862. RXN-20352
   an acyl-CoA + sphingosine -> a sphingosine ceramide + coenzyme A + H+  (cytosol)
   Genes: (E_fasciculatus_M_contig70_16791_1) or (E_fasciculatus_M_contig8_17702_1)

863. RXN-20403
   an acyl-CoA + a sphinga-4,8-dienine -> a (4E)-4-sphinga-4,8-dienine ceramide + coenzyme A + H+  (cytosol)
   Genes: (E_fasciculatus_M_contig70_16791_1) or (E_fasciculatus_M_contig8_17702_1)

864. RXN-20404
   an acyl-CoA + (4E,8Z)-sphinga-4,8-dienine -> a (4E,8Z)-4-sphinga-4,8-dienine ceramide + coenzyme A + H+  (cytosol)
   Genes: (E_fasciculatus_M_contig70_16791_1) or (E_fasciculatus_M_contig8_17702_1)

865. RXN-20405
   an acyl-CoA + (4E,8E)-sphinga-4,8-dienine -> a (4E,8E)-sphinga-4,8-dienine ceramide + coenzyme A + H+  (cytosol)
   Genes: (E_fasciculatus_M_contig70_16791_1) or (E_fasciculatus_M_contig8_17702_1)

866. acyl-CoA:sphingosine N-acyltransferase
   an acyl-CoA + a sphingoid base -> a ceramide + coenzyme A + H+  (cytosol)
   Genes: (E_fasciculatus_M_contig70_16791_1) or (E_fasciculatus_M_contig8_17702_1)

867. RXN-20165
   4-nitrocatecholsulfate + H2O -> 4-nitrocatechol + sulfate + H+  (cytosol)
   Genes: (E_fasciculatus_M_contig195_6115_1 and E_fasciculatus_M_contig195_6116_1) or (E_fasciculatus_M_contig87_18217_1) or (E_fasciculatus_M_contig97_19023_1) or (E_fasciculatus_M_contig8_17558_1) or (E_fasciculatus_M_contig162_4650_1) or (E_fasciculatus_M_contig151_4061_1 and E_fasciculatus_M_contig1_278_1) or (E_fasciculatus_M_contig3_9968_1) or (E_fasciculatus_M_contig97_19008_1 and E_fasciculatus_M_contig97_19023_1 and E_fasciculatus_M_contig1_278_1 and E_fasciculatus_M_contig8_17558_1 and E_fasciculatus_M_contig151_4061_1)

868. RXN-20368
   myristoyl-CoA + sphinganine -> N-(myristoyl)-sphinganine + coenzyme A + H+  (cytosol)
   Genes: (E_fasciculatus_M_contig70_16791_1) or (E_fasciculatus_M_contig8_17702_1)

869. RXN-20459
   S-adenosyl-L-methionine <-> (R)-S-adenosyl-L-methionine  (cytosol)

870. RXN-20505
   a 3-dehydrosphinganine + NADPH + H+ -> a sphinganine + NADP+  (cytosol)
   Genes: (E_fasciculatus_M_contig158_4359_1) or (E_fasciculatus_M_contig4_12318_1)

871. RXN-20515
   an N-stearoyl-phosphatidylethanolamine + H2O -> stearoyl ethanolamide + a phosphatidate + H+  (cytosol)
   Genes: E_fasciculatus_M_contig297_9761_1

872. RXN-20517
   H2O + an N-oleoyl-phosphatidylethanolamine -> oleoyl ethanolamide + a phosphatidate + H+  (cytosol)
   Genes: E_fasciculatus_M_contig297_9761_1

873. RXN-20518
   an N-linoleoyl-phosphatidylethanolamine + H2O -> linoleoyl ethanolamide + a phosphatidate + H+  (cytosol)
   Genes: E_fasciculatus_M_contig297_9761_1

874. diacylglycerol cholinephosphotransferase
   an 1-acyl-2-arachidonoyl-sn-glycerol + CDP-choline -> a 1-acyl-2-arachidonoyl-phosphatidylcholine + CMP + H+  (cytosol)
   Genes: (E_fasciculatus_M_contig69_16476_1) or (E_fasciculatus_M_contig7_16715_1) or (E_fasciculatus_M_contig148_3720_1) or (E_fasciculatus_M_contig26_8668_1)

875. N-acylphosphatidylethanolamine-specific phospholipase D
   a 1-acyl-2-arachidonoyl-phosphatidylcholine + H2O -> a 1-acyl-2-arachidonoyl-sn-glycerol 3-phosphate + choline + H+  (cytosol)
   Genes: E_fasciculatus_M_contig297_9761_1

876. phosphatidate cytidylyltransferase
   CTP + a 1-acyl-2-arachidonoyl-sn-glycerol 3-phosphate + H+ -> a CDP-1-acyl-2-arachidonoyl-glycerol + diphosphate  (cytosol)
   Genes: (E_fasciculatus_M_contig214_7172_1) or (E_fasciculatus_M_contig7_16715_1) or (E_fasciculatus_M_contig69_16476_1) or (E_fasciculatus_M_contig19_5805_1) or (E_fasciculatus_M_contig214_7172_1 and E_fasciculatus_M_contig214_7174_1) or (E_fasciculatus_M_contig5_14127_1) or (E_fasciculatus_M_contig287_9455_1) or (E_fasciculatus_M_contig188_5744_1) or (E_fasciculatus_M_contig24_8066_1)

877. RXN-20538
   1-stearoyl-2-arachidonoyl-sn-glycero-3-phospho-1D-myo-inositol 4,5-biphosphate + H2O -> 1-stearoyl-2-arachidonoyl-sn-glycerol + D-myo-inositol (1,4,5)-trisphosphate + H+  (cytosol)
   Genes: (E_fasciculatus_M_contig111_1527_1) or (E_fasciculatus_M_contig133_2931_1) or (E_fasciculatus_M_contig19_5798_1) or (E_fasciculatus_M_contig111_1527_1 and E_fasciculatus_M_contig111_1528_1) or (E_fasciculatus_M_contig111_1528_1)

878. RXN-20549
   a 2-lyso-(N-acyl)ethanolamine plasmalogen + H2O -> a 1-O-(alk-1-enyl)-sn-3-phosphoglycerol + an N-acylethanolamine + H+  (cytosol)
   Genes: E_fasciculatus_M_contig156_4272_1

879. RXN-20550
   an N-(acyl)ethanolamine plasmalogen + H2O -> a 2-acyl-1-Z-alk-1-enyl-sn-glycerol 3-phosphoate + an N-acylethanolamine + H+  (cytosol)
   Genes: E_fasciculatus_M_contig297_9761_1

880. RXN-20557
   an sn-glycero-3-phospho-N-(acyl)ethanolamine + H2O -> an N-acylethanolamine + sn-glycerol 3-phosphate + H+  (cytosol)
   Genes: (E_fasciculatus_M_contig9_18467_1) or (E_fasciculatus_M_contig35_11296_1) or (E_fasciculatus_M_contig144_3588_1 and E_fasciculatus_M_contig34_11092_1 and E_fasciculatus_M_contig34_11091_1 and E_fasciculatus_M_contig143_3544_1 and E_fasciculatus_M_contig129_2573_1 and E_fasciculatus_M_contig129_2578_1 and E_fasciculatus_M_contig205_6822_1 and E_fasciculatus_M_contig74_17118_1 and E_fasciculatus_M_contig44_13211_1 and E_fasciculatus_M_contig166_4753_1) or (E_fasciculatus_M_contig93_18787_1) or (E_fasciculatus_M_contig25_8335_1)

881. RXN-20617
   3 S-adenosyl-L-methionine + a [histone H3]-L-lysine-9 -> 3 S-adenosyl-L-homocysteine + a [histone H3] N6,N6,N6-trimethyl-L-lysine-9 + 3 H+  (cytosol)
   Genes: (E_fasciculatus_M_contig7_16658_1) or (E_fasciculatus_M_contig70_16755_1) or (E_fasciculatus_M_contig1_144_1) or (E_fasciculatus_M_contig20_6615_1) or (E_fasciculatus_M_contig14_3389_1) or (E_fasciculatus_M_contig1_112_1) or (E_fasciculatus_M_contig7_16612_1) or (E_fasciculatus_M_contig1_142_1) or (E_fasciculatus_M_contig241_8099_1) or (E_fasciculatus_M_contig62_15693_1) or (E_fasciculatus_M_contig269_8930_1) or (E_fasciculatus_M_contig1_140_1) or (E_fasciculatus_M_contig183_5564_1) or (E_fasciculatus_M_contig269_8931_1) or (E_fasciculatus_M_contig75_17197_1) or (E_fasciculatus_M_contig7_16613_1) or (E_fasciculatus_M_contig19_5922_1) or (E_fasciculatus_M_contig21_7037_1) or (E_fasciculatus_M_contig25_8281_1) or (E_fasciculatus_M_contig69_16430_1) or (E_fasciculatus_M_contig26_8777_1) or (E_fasciculatus_M_contig88_18270_1) or (E_fasciculatus_M_contig78_17423_1) or (E_fasciculatus_M_contig35_11256_1) or (E_fasciculatus_M_contig1_337_1) or (E_fasciculatus_M_contig30_10172_1) or (E_fasciculatus_M_contig45_13306_1) or (E_fasciculatus_M_contig308_10362_1) or (E_fasciculatus_M_contig21_7038_1) or (E_fasciculatus_M_contig10_692_1 and E_fasciculatus_M_contig10_693_1) or (E_fasciculatus_M_contig7_16618_1) or (E_fasciculatus_M_contig307_10333_1) or (E_fasciculatus_M_contig3_10052_1) or (E_fasciculatus_M_contig11_1272_1) or (E_fasciculatus_M_contig20_6596_1) or (E_fasciculatus_M_contig1_143_1) or (E_fasciculatus_M_contig205_6825_1) or (E_fasciculatus_M_contig1_98_1) or (E_fasciculatus_M_contig1_141_1) or (E_fasciculatus_M_contig83_18017_1) or (E_fasciculatus_M_contig106_1077_1) or (E_fasciculatus_M_contig122_2251_1) or (E_fasciculatus_M_contig133_2917_1) or (E_fasciculatus_M_contig269_8930_1 and E_fasciculatus_M_contig1_337_1 and E_fasciculatus_M_contig269_8931_1) or (E_fasciculatus_M_contig178_5277_1) or (E_fasciculatus_M_contig6_15475_1) or (E_fasciculatus_M_contig106_1076_1) or (E_fasciculatus_M_contig221_7485_1) or (E_fasciculatus_M_contig67_16219_1) or (E_fasciculatus_M_contig1_139_1 and E_fasciculatus_M_contig1_112_1 and E_fasciculatus_M_contig1_140_1) or (E_fasciculatus_M_contig27_9053_1 and E_fasciculatus_M_contig27_9055_1) or (E_fasciculatus_M_contig37_11656_1) or (E_fasciculatus_M_contig170_5072_1) or (E_fasciculatus_M_contig5_14137_1 and E_fasciculatus_M_contig5_14136_1) or (E_fasciculatus_M_contig106_1076_1 and E_fasciculatus_M_contig106_1077_1) or (E_fasciculatus_M_contig31_10461_1) or (E_fasciculatus_M_contig269_8932_1) or (E_fasciculatus_M_contig269_8930_1 and E_fasciculatus_M_contig269_8931_1) or (E_fasciculatus_M_contig20_6596_1 and E_fasciculatus_M_contig20_6595_1) or (E_fasciculatus_M_contig115_1749_1) or (E_fasciculatus_M_contig37_11675_1) or (E_fasciculatus_M_contig21_7038_1 and E_fasciculatus_M_contig21_7037_1) or (E_fasciculatus_M_contig575_14999_1) or (E_fasciculatus_M_contig58_15102_1) or (E_fasciculatus_M_contig114_1690_1) or (E_fasciculatus_M_contig25_8384_1) or (E_fasciculatus_M_contig37_11633_1) or (E_fasciculatus_M_contig92_18693_1) or (E_fasciculatus_M_contig269_8933_1) or (E_fasciculatus_M_contig26_8682_1) or (E_fasciculatus_M_contig43_13037_1) or (E_fasciculatus_M_contig3_9956_1) or (E_fasciculatus_M_contig1_170_1) or (E_fasciculatus_M_contig216_7224_1) or (E_fasciculatus_M_contig39_11979_1) or (E_fasciculatus_M_contig118_1924_1) or (E_fasciculatus_M_contig46_13467_1 and E_fasciculatus_M_contig46_13468_1 and E_fasciculatus_M_contig46_13469_1) or (E_fasciculatus_M_contig19_5891_1 and E_fasciculatus_M_contig19_5890_1) or (E_fasciculatus_M_contig602_15561_1 and E_fasciculatus_M_contig563_14911_1 and E_fasciculatus_M_contig5_14095_1 and E_fasciculatus_M_contig71_16875_1 and E_fasciculatus_M_contig57_14943_1 and E_fasciculatus_M_contig672_16286_1 and E_fasciculatus_M_contig438_13113_1 and E_fasciculatus_M_contig272_9095_1 and E_fasciculatus_M_contig438_13114_1) or (E_fasciculatus_M_contig4_12450_1) or (E_fasciculatus_M_contig1_139_1 and E_fasciculatus_M_contig1_112_1 and E_fasciculatus_M_contig1_143_1 and E_fasciculatus_M_contig1_140_1 and E_fasciculatus_M_contig1_141_1 and E_fasciculatus_M_contig1_142_1) or (E_fasciculatus_M_contig5_14137_1 and E_fasciculatus_M_contig110_1478_1 and E_fasciculatus_M_contig5_14136_1) or (E_fasciculatus_M_contig674_16290_1 and E_fasciculatus_M_contig1_125_1 and E_fasciculatus_M_contig1_159_1) or (E_fasciculatus_M_contig79_17485_1) or (E_fasciculatus_M_contig17_4939_1) or (E_fasciculatus_M_contig35_11305_1) or (E_fasciculatus_M_contig270_9071_1) or (E_fasciculatus_M_contig1_145_1) or (E_fasciculatus_M_contig21_7036_1)

882. RXN-20618
   3 S-adenosyl-L-methionine + a [histone H3]-L-lysine-27 -> a [histone H3] N6,N6,N6-trimethyl-L-lysine-27 + 3 H+ + 3 S-adenosyl-L-homocysteine  (cytosol)
   Genes: (E_fasciculatus_M_contig1_139_1 and E_fasciculatus_M_contig1_112_1 and E_fasciculatus_M_contig1_143_1 and E_fasciculatus_M_contig1_140_1 and E_fasciculatus_M_contig1_141_1 and E_fasciculatus_M_contig1_142_1) or (E_fasciculatus_M_contig106_1077_1) or (E_fasciculatus_M_contig7_16613_1) or (E_fasciculatus_M_contig205_6825_1) or (E_fasciculatus_M_contig69_16430_1) or (E_fasciculatus_M_contig78_17423_1) or (E_fasciculatus_M_contig21_7037_1) or (E_fasciculatus_M_contig269_8930_1 and E_fasciculatus_M_contig269_8931_1) or (E_fasciculatus_M_contig62_15693_1) or (E_fasciculatus_M_contig307_10333_1) or (E_fasciculatus_M_contig7_16618_1) or (E_fasciculatus_M_contig5_14137_1 and E_fasciculatus_M_contig110_1478_1 and E_fasciculatus_M_contig5_14136_1) or (E_fasciculatus_M_contig308_10362_1) or (E_fasciculatus_M_contig20_6596_1) or (E_fasciculatus_M_contig20_6615_1) or (E_fasciculatus_M_contig25_8281_1) or (E_fasciculatus_M_contig183_5564_1) or (E_fasciculatus_M_contig19_5922_1) or (E_fasciculatus_M_contig45_13306_1) or (E_fasciculatus_M_contig75_17197_1) or (E_fasciculatus_M_contig3_10052_1) or (E_fasciculatus_M_contig26_8777_1) or (E_fasciculatus_M_contig1_337_1) or (E_fasciculatus_M_contig7_16612_1) or (E_fasciculatus_M_contig37_11675_1) or (E_fasciculatus_M_contig7_16658_1) or (E_fasciculatus_M_contig241_8099_1) or (E_fasciculatus_M_contig88_18270_1) or (E_fasciculatus_M_contig14_3389_1) or (E_fasciculatus_M_contig1_144_1) or (E_fasciculatus_M_contig35_11256_1) or (E_fasciculatus_M_contig37_11656_1) or (E_fasciculatus_M_contig30_10172_1) or (E_fasciculatus_M_contig11_1272_1) or (E_fasciculatus_M_contig67_16219_1) or (E_fasciculatus_M_contig106_1076_1 and E_fasciculatus_M_contig106_1077_1) or (E_fasciculatus_M_contig1_112_1) or (E_fasciculatus_M_contig70_16755_1) or (E_fasciculatus_M_contig83_18017_1) or (E_fasciculatus_M_contig26_8682_1) or (E_fasciculatus_M_contig31_10461_1) or (E_fasciculatus_M_contig674_16290_1 and E_fasciculatus_M_contig1_125_1 and E_fasciculatus_M_contig1_159_1) or (E_fasciculatus_M_contig1_98_1) or (E_fasciculatus_M_contig269_8930_1) or (E_fasciculatus_M_contig1_140_1) or (E_fasciculatus_M_contig170_5072_1) or (E_fasciculatus_M_contig79_17485_1) or (E_fasciculatus_M_contig106_1076_1) or (E_fasciculatus_M_contig269_8933_1) or (E_fasciculatus_M_contig17_4939_1) or (E_fasciculatus_M_contig35_11305_1) or (E_fasciculatus_M_contig27_9053_1 and E_fasciculatus_M_contig27_9055_1) or (E_fasciculatus_M_contig270_9071_1) or (E_fasciculatus_M_contig1_142_1) or (E_fasciculatus_M_contig269_8931_1) or (E_fasciculatus_M_contig21_7038_1) or (E_fasciculatus_M_contig10_692_1 and E_fasciculatus_M_contig10_693_1) or (E_fasciculatus_M_contig1_143_1) or (E_fasciculatus_M_contig1_141_1) or (E_fasciculatus_M_contig122_2251_1) or (E_fasciculatus_M_contig133_2917_1) or (E_fasciculatus_M_contig269_8930_1 and E_fasciculatus_M_contig1_337_1 and E_fasciculatus_M_contig269_8931_1) or (E_fasciculatus_M_contig178_5277_1) or (E_fasciculatus_M_contig6_15475_1) or (E_fasciculatus_M_contig221_7485_1) or (E_fasciculatus_M_contig1_139_1 and E_fasciculatus_M_contig1_112_1 and E_fasciculatus_M_contig1_140_1) or (E_fasciculatus_M_contig5_14137_1 and E_fasciculatus_M_contig5_14136_1) or (E_fasciculatus_M_contig269_8932_1) or (E_fasciculatus_M_contig20_6596_1 and E_fasciculatus_M_contig20_6595_1) or (E_fasciculatus_M_contig115_1749_1) or (E_fasciculatus_M_contig21_7038_1 and E_fasciculatus_M_contig21_7037_1) or (E_fasciculatus_M_contig575_14999_1) or (E_fasciculatus_M_contig58_15102_1) or (E_fasciculatus_M_contig114_1690_1) or (E_fasciculatus_M_contig25_8384_1) or (E_fasciculatus_M_contig37_11633_1) or (E_fasciculatus_M_contig92_18693_1) or (E_fasciculatus_M_contig43_13037_1) or (E_fasciculatus_M_contig3_9956_1) or (E_fasciculatus_M_contig1_170_1) or (E_fasciculatus_M_contig216_7224_1) or (E_fasciculatus_M_contig39_11979_1) or (E_fasciculatus_M_contig118_1924_1) or (E_fasciculatus_M_contig46_13467_1 and E_fasciculatus_M_contig46_13468_1 and E_fasciculatus_M_contig46_13469_1) or (E_fasciculatus_M_contig19_5891_1 and E_fasciculatus_M_contig19_5890_1) or (E_fasciculatus_M_contig602_15561_1 and E_fasciculatus_M_contig563_14911_1 and E_fasciculatus_M_contig5_14095_1 and E_fasciculatus_M_contig71_16875_1 and E_fasciculatus_M_contig57_14943_1 and E_fasciculatus_M_contig672_16286_1 and E_fasciculatus_M_contig438_13113_1 and E_fasciculatus_M_contig272_9095_1 and E_fasciculatus_M_contig438_13114_1) or (E_fasciculatus_M_contig4_12450_1) or (E_fasciculatus_M_contig1_145_1) or (E_fasciculatus_M_contig21_7036_1)